# PS > lightreaction > photosystem I > biogenesis

Organism: Chlamydomonas reinhardtii
Source: MapMan bin assignment (MapMan 3, JGI v5.5)

Genes assigned to this bin (3):
- Cre-1.g2717009
- CHLRE_17g702500v5 (uncharacterized protein)
- Cre-1.g2717008

Identifier: 1.1.2.3
Parent bin: PS > lightreaction > photosystem I
